Organism: Spirodela polyrhiza
Source: MapMan bin assignment (PLAZA 5.0)

Genes assigned to this bin (4):
Spipo2G0001500, Spipo2G0001700, Spipo9G0064000, Spipo1G0058100

MapMan bin: Protein homeostasis > ubiquitin-proteasome system > ubiquitin-fold protein deconjugation > ubiquitin deconjugation > UBP deubiquitinase activities > deubiquitinase (UBP5/8-11)
Identifier: 19.2.3.1.1.3
Parent bin: Protein homeostasis > ubiquitin-proteasome system > ubiquitin-fold protein deconjugation > ubiquitin deconjugation > UBP deubiquitinase activities
